# Mycolic acid biosynthesis - Ammonifex degensii
KEGG pathway adg00074
Organism: Ammonifex degensii (Prokaryotes > Bacteria > Clostridia > Ammonifex)
Genes are placed on KEGG's reference pathway by orthology. The organism may not use every step.
Class: Metabolism > Lipid metabolism

Mycolic acids are alpha-alkyl, beta-hydroxy long-chain fatty acids, which are essential components of the cell walls of mycobacteria and related bacteria such as Nocardia and Rhodococcus. The structures of mycolic acids are composed of a meromycolic chain and an alpha-branch. Functional groups and carbon chain lengths vary depending on the genus, species and strain levels of bacteria. Corynebacteria also synthesize mycolic acids, called corynomycolic acids, which are shorter and less modified than mycobacterial mycolic acids. In mycobacteria, the biosynthetic pathway starts with de novo synthesis and elongation of fatty acids by FAS I and FAS II, respectively. FAS II products undergo further elongation, desaturation and modification to produce meromycolic acids, while carboxylation of very-long-chain acyl-CoA further elongated by FAS I yields carboxyacyl-CoA (alpha-branch). Mycolic beta-ketoester formed by condensation of the activated meromycolic chain and the carboxylated acyl chain, upon reduction, leads to the mature mycolate, TMM (trehalose monomycolate). Mycolyltransferase (Ag85) then catalyzes the transfer of a mycolate from TMM to the cell wall arabinogalactan and to other TMMs to form mAGP and TDM (trehalose dimycolate), respectively.

## Reactions
  Malonyl-CoA + Acyl-carrier protein => Malonyl-[acyl-carrier protein]. Malonyl-CoA + Acyl-carrier protein <=> CoA + Malonyl-[acyl-carrier protein] (R01626, EC 2.3.1.39). Catalysed by [acyl-carrier-protein] S-malonyltransferase: Adeg_0957.
  Apo-[acyl-carrier protein] => Acyl-carrier protein. CoA + Apo-[acyl-carrier protein] <=> Adenosine 3',5'-bisphosphate + Acyl-carrier protein (R01625, EC 2.7.8.7). Catalysed by holo-[acyl-carrier protein] synthase: Adeg_1760.

## Other genes on the map
  Adeg_0959: acyl carrier protein [K02078]
